Serine biosynthesis in Tateyamaria omphalii DOK1-4

Genome GCF_001969365.1 (Alphaproteobacteria); 4 of 4 orthologous groups present.

- SerA, Phosphoglycerate dehydrogenase (COG0111; EC 1.1.1.95): BWR18_RS13290 (WP_076628896.1, 324 aa), BWR18_RS16270 (WP_076629492.1, 530 aa), BWR18_RS18965 (WP_076629957.1, 310 aa)
  (2R)-3-phosphoglycerate + NAD(+) = 3-phosphooxypyruvate + NADH + H(+)
- SerC, Phosphoserine aminotransferase (COG1932; EC 2.6.1.52): BWR18_RS16265 (WP_076629491.1, 379 aa)
  (1) O-phospho-L-serine + 2-oxoglutarate = 3-phosphooxypyruvate + L-glutamate. (2) 4-(phosphooxy)-L-threonine + 2-oxoglutarate = (R)-3-hydroxy-2-oxo-4-phosphooxybutanoate + L-glutamate
- SerB, Phosphoserine phosphatase (COG0560; EC 3.1.3.3): BWR18_RS16260 (WP_076629490.1, 292 aa)
  (1) O-phospho-L-serine + H2O = L-serine + phosphate. (2) O-phospho-D-serine + H2O = D-serine + phosphate
- GlyA, Glycine/serine hydroxymethyltransferase (COG0112; EC 2.1.2.1): BWR18_RS03015 (WP_076626646.1, 431 aa)
  (6R)-5,10-methylene-5,6,7,8-tetrahydrofolate + glycine + H2O = (6S)-5,6,7,8-tetrahydrofolate + L-serine
